Organism: Klebsiella pneumoniae subsp. pneumoniae MGH 78578. Proteins placed by automatic annotation (unreviewed entries).

Sub-pathway: (S)-dihydroorotate from bicarbonate
Step 1 of 3: carbamoyl-phosphate synthase (glutamine-hydrolyzing) (EC 6.3.5.5); glutaminase (EC 3.5.1.2). Genes: carA (KPN_00040, A6T4H9)
  hydrogencarbonate + L-glutamine + 2 ATP + H2O = carbamoyl phosphate + L-glutamate + 2 ADP + phosphate + 2 H(+) [RHEA:18633]
  L-glutamine + H2O = L-glutamate + NH4(+) [RHEA:15889]
Step 1 of 3: carbamoyl-phosphate synthase (glutamine-hydrolyzing) (EC 6.3.5.5); carbamoyl-phosphate synthase (ammonia) (EC 6.3.4.16). Genes: carB (KPN_00041, A6T4I0)
  hydrogencarbonate + L-glutamine + 2 ATP + H2O = carbamoyl phosphate + L-glutamate + 2 ADP + phosphate + 2 H(+) [RHEA:18633]
  hydrogencarbonate + NH4(+) + 2 ATP = carbamoyl phosphate + 2 ADP + phosphate + 2 H(+) [RHEA:18029]

Sub-pathway: UMP from orotate
Step 2 of 2: orotidine-5'-phosphate decarboxylase (EC 4.1.1.23). Genes: pyrF (KPN_01277, A6T7Y9)
  orotidine 5'-phosphate + H(+) = UMP + CO2 [RHEA:11596]

Pathway: UMP biosynthesis via de novo pathway (pyrimidine metabolism) in Klebsiella pneumoniae subsp. pneumoniae MGH 78578.
